Protoporphyrin-IX biosynthesis in Sphingobium wenxiniae

Class: Porphyrin-containing compound metabolism. Proteins placed by automatic annotation (unreviewed entries).

Sub-pathway: 5-aminolevulinate from glycine
Step 1 of 1: 5-aminolevulinate synthase (EC 2.3.1.37). Genes: ATN00_13085 (A0A0S3F063), IQ35_00153 (A0A562KQB0)
  succinyl-CoA + glycine + H(+) = 5-aminolevulinate + CO2 + CoA [RHEA:12921]

Sub-pathway: coproporphyrinogen-III from 5-aminolevulinate
Step 1 of 4: porphobilinogen synthase (EC 4.2.1.24). Genes: ATN00_11280 (A0A0S3EZC8), IQ35_00423 (A0A562KRK4)
  2 5-aminolevulinate = porphobilinogen + 2 H2O + H(+) [RHEA:24064]
Step 2 of 4: hydroxymethylbilane synthase (EC 2.5.1.61). Genes: hemC (ATN00_02810, A0A0S3EVI2), IQ35_01927 (A0A562KE64)
  4 porphobilinogen + H2O = hydroxymethylbilane + 4 NH4(+) [RHEA:13185]
Step 4 of 4: uroporphyrinogen decarboxylase (EC 4.1.1.37). Genes: hemE (ATN00_03625, A0A0S3EVT5), hemE (IQ35_02938, A0A562K8S3)
  uroporphyrinogen III + 4 H(+) = coproporphyrinogen III + 4 CO2 [RHEA:19865]

Sub-pathway: protoporphyrin-IX from protoporphyrinogen-IX
Step 1 of 1. Genes: ATN00_03620 (A0A0S3EVR3), IQ35_02937 (A0A562K8L7)
  protoporphyrinogen IX + 3 A = protoporphyrin IX + 3 AH2 [RHEA:62000]
